Carbohydrate-active enzymes of one genome, by CAZy family (locus or protein name [GenBank protein]).
Glycoside Hydrolases (GH) in 6 proteins; GlycosylTransferases (GT) in 18 proteins; Polysaccharide Lyases (PL) in 1 proteins; Carbohydrate Esterases (CE) in 1 proteins; Carbohydrate-Binding Modules (CBM) in 1 proteins

GH3 (1): ACN2C3_05460 [XPS41072.1]
GH17 (1): ACN2C3_02515 [XPS40557.1]
GH17+GT2 (1): ACN2C3_03655 [XPS41113.1]
GH23 (1): ACN2C3_04680 [XPS40930.1]
GH23+CBM50 (1): ACN2C3_05715 [XPS39172.1]
GH102 (1): ACN2C3_11010 [XPS40116.1]
GT2 (3): ACN2C3_02265 (fragment) [XPS40517.1]; ACN2C3_07155 [XPS39428.1]; ACN2C3_02260 (fragment) [XPS40516.1]
GT4 (3): ACN2C3_02335 (fragment) [XPS40530.1]; ACN2C3_07075 [XPS39412.1]; ACN2C3_02245 (fragment) [XPS41104.1]
GT9 (4): ACN2C3_02280 (fragment) [XPS40520.1]; ACN2C3_02305 [XPS40525.1]; ACN2C3_02175 (WaaC) [XPS40500.1]; ACN2C3_02275 (fragment) [XPS40519.1]
GT19 (1): ACN2C3_10900 (LpxB) [XPS40094.1]
GT28 (1): ACN2C3_01545 [XPS40400.1]
GT30 (1): ACN2C3_01170 (WaaA) [XPS40334.1]
GT51 (1): ACN2C3_01595 [XPS40408.1]
GT119 (2): ACN2C3_05580 [XPS41096.1]; ACN2C3_01540 [XPS40399.1]
GTnc (1): ACN2C3_10745 (PseG) (fragment) [XPS40066.1]
PL12 (1): ACN2C3_07080 (fragment) [XPS39413.1]
CE11 (1): ACN2C3_00790 (LpxC) [XPS40270.1]

Name of this entry: Aliarcobacter butzleri BNI-4400.